Organism: Planococcus massiliensis. Proteins placed by automatic annotation (unreviewed entries).

Sub-pathway: L-valine from pyruvate
Step 1 of 4: acetolactate synthase (EC 2.2.1.6). Genes: ilvH (BN1080_03464, A0A098ERK9), ilvB (BN1080_03465, A0A098ESX9)
  2 pyruvate + H(+) = (2S)-2-acetolactate + CO2 [RHEA:25249]
Step 2 of 4: ketol-acid reductoisomerase (NADP(+)) (EC 1.1.1.86); ketol-acid reductoisomerase [NAD(P)(+)] (EC 1.1.1.383). Genes: ilvC (BN1080_03463, A0A098EQ59)
  (2R)-2,3-dihydroxy-3-methylbutanoate + NADP(+) = (2S)-2-acetolactate + NADPH + H(+) [RHEA:22068]
  (2R,3R)-2,3-dihydroxy-3-methylpentanoate + NADP(+) = (S)-2-ethyl-2-hydroxy-3-oxobutanoate + NADPH + H(+) [RHEA:13493]
Step 3 of 4: dihydroxy-acid dehydratase (EC 4.2.1.9). Genes: ilvD (BN1080_02637, A0A098EMX9)
  (2R,3R)-2,3-dihydroxy-3-methylpentanoate = (S)-3-methyl-2-oxopentanoate + H2O [RHEA:27694]
  (2R)-2,3-dihydroxy-3-methylbutanoate = 3-methyl-2-oxobutanoate + H2O [RHEA:24809]
Step 4 of 4: branched-chain-amino-acid transaminase (EC 2.6.1.42). Genes: ilvE (BN1080_03468, A0A098EQ64)
  L-isoleucine + 2-oxoglutarate = (S)-3-methyl-2-oxopentanoate + L-glutamate [RHEA:24801]
  L-leucine + 2-oxoglutarate = 4-methyl-2-oxopentanoate + L-glutamate [RHEA:18321]
  L-valine + 2-oxoglutarate = 3-methyl-2-oxobutanoate + L-glutamate [RHEA:24813]
Step 4 of 4: branched-chain-amino-acid transaminase (EC 2.6.1.42). Genes: ilvK (BN1080_00147, A0A098EG42)
  L-isoleucine + 2-oxoglutarate = (S)-3-methyl-2-oxopentanoate + L-glutamate [RHEA:24801]
  L-valine + 2-oxoglutarate = 3-methyl-2-oxobutanoate + L-glutamate [RHEA:24813]
  L-leucine + 2-oxoglutarate = 4-methyl-2-oxopentanoate + L-glutamate [RHEA:18321]

Pathway: L-valine biosynthesis (amino-acid biosynthesis) in Planococcus massiliensis.
